Fatty acid elongation - Pyrenophora tritici-repentis
KEGG pathway ptrr00062
Organism: Pyrenophora tritici-repentis (Eukaryotes > Fungi > Ascomycetes > Dothideomycetes)
The steps and any description are KEGG's general ones. This genome's genes are matched to them by orthology.
Class: Metabolism > Lipid metabolism

## Reactions
  (3S)-3-Hydroxyacyl-CoA <=> trans-2,3-Dehydroacyl-CoA. (3S)-3-Hydroxyacyl-CoA <=> trans-2,3-Dehydroacyl-CoA + H2O (R02685, EC 4.2.1.17). Catalysed by enoyl-CoA hydratase: PtrM4_067470 (6341365), PtrM4_146910 (6346821).
  trans-2,3-Dehydroacyl-CoA => Acyl-CoA. Acyl-CoA + NADP+ <=> trans-2,3-Dehydroacyl-CoA + NADPH + H+ (R07162, EC 1.3.1.38). Catalysed by mitochondrial enoyl-[acyl-carrier protein] reductase / trans-2-enoyl-CoA reductase: PtrM4_147380 (6346770).
  (S)-Hydroxyhexanoyl-CoA <=> trans-Hex-2-enoyl-CoA. (S)-Hydroxyhexanoyl-CoA <=> trans-Hex-2-enoyl-CoA + H2O (R04749, EC 4.2.1.17). Catalysed by enoyl-CoA hydratase: PtrM4_067470, PtrM4_146910.
  trans-Hex-2-enoyl-CoA => Hexanoyl-CoA. trans-Hex-2-enoyl-CoA + NADPH + H+ <=> Hexanoyl-CoA + NADP+ (R06985, EC 1.3.1.38). Catalysed by mitochondrial enoyl-[acyl-carrier protein] reductase / trans-2-enoyl-CoA reductase: PtrM4_147380.
  (S)-3-Hydroxyoctanoyl-CoA <=> trans-Oct-2-enoyl-CoA. (S)-3-Hydroxyoctanoyl-CoA <=> trans-Oct-2-enoyl-CoA + H2O (R04746, EC 4.2.1.17). Catalysed by enoyl-CoA hydratase: PtrM4_067470, PtrM4_146910.
  trans-Oct-2-enoyl-CoA => Octanoyl-CoA. Octanoyl-CoA + NADP+ <=> trans-Oct-2-enoyl-CoA + NADPH + H+ (R03776, EC 1.3.1.38). Catalysed by mitochondrial enoyl-[acyl-carrier protein] reductase / trans-2-enoyl-CoA reductase: PtrM4_147380.
  (S)-Hydroxydecanoyl-CoA <=> trans-Dec-2-enoyl-CoA. (S)-Hydroxydecanoyl-CoA <=> trans-Dec-2-enoyl-CoA + H2O (R04744, EC 4.2.1.17). Catalysed by enoyl-CoA hydratase: PtrM4_067470, PtrM4_146910.
  trans-Dec-2-enoyl-CoA => Decanoyl-CoA. Decanoyl-CoA + NADP+ <=> trans-Dec-2-enoyl-CoA + NADPH + H+ (R04753, EC 1.3.1.38). Catalysed by mitochondrial enoyl-[acyl-carrier protein] reductase / trans-2-enoyl-CoA reductase: PtrM4_147380.
  (S)-3-Hydroxydodecanoyl-CoA <=> 2-trans-Dodecenoyl-CoA. (S)-3-Hydroxydodecanoyl-CoA <=> 2-trans-Dodecenoyl-CoA + H2O (R04170, EC 4.2.1.17). Catalysed by enoyl-CoA hydratase: PtrM4_067470, PtrM4_146910.
  2-trans-Dodecenoyl-CoA => Lauroyl-CoA. Lauroyl-CoA + NADP+ <=> 2-trans-Dodecenoyl-CoA + NADPH + H+ (R03856, EC 1.3.1.38). Catalysed by mitochondrial enoyl-[acyl-carrier protein] reductase / trans-2-enoyl-CoA reductase: PtrM4_147380.
  (S)-3-Hydroxytetradecanoyl-CoA <=> trans-Tetradec-2-enoyl-CoA. (S)-3-Hydroxytetradecanoyl-CoA <=> trans-Tetradec-2-enoyl-CoA + H2O (R04740, EC 4.2.1.17). Catalysed by enoyl-CoA hydratase: PtrM4_067470, PtrM4_146910.
  trans-Tetradec-2-enoyl-CoA => Tetradecanoyl-CoA. Tetradecanoyl-CoA + NADP+ <=> trans-Tetradec-2-enoyl-CoA + NADPH + H+ (R03989, EC 1.3.1.38). Catalysed by mitochondrial enoyl-[acyl-carrier protein] reductase / trans-2-enoyl-CoA reductase: PtrM4_147380.
  (S)-3-Hydroxyhexadecanoyl-CoA <=> trans-Hexadec-2-enoyl-CoA. (S)-3-Hydroxyhexadecanoyl-CoA <=> trans-Hexadec-2-enoyl-CoA + H2O (R04738, EC 4.2.1.17). Catalysed by enoyl-CoA hydratase: PtrM4_067470, PtrM4_146910.
  trans-Hexadec-2-enoyl-CoA => Palmitoyl-CoA. Palmitoyl-CoA + NADP+ <=> trans-Hexadec-2-enoyl-CoA + NADPH + H+ (R01278, EC 1.3.1.38). Catalysed by mitochondrial enoyl-[acyl-carrier protein] reductase / trans-2-enoyl-CoA reductase: PtrM4_147380.
  Palmitoyl-CoA => Hexadecanoic acid. Palmitoyl-CoA + H2O <=> CoA + Hexadecanoic acid (R01274, EC 3.1.2.22). Catalysed by palmitoyl-protein thioesterase: PtrM4_121080 (6343323).
  Malonyl-CoA + Very-long-chain acyl-CoA => Very-long-chain 3-oxoacyl-CoA. Very-long-chain acyl-CoA + Malonyl-CoA <=> Very-long-chain 3-oxoacyl-CoA + CO2 + CoA (R10825, EC 2.3.1.199). Catalysed by fatty acid elongase 3: PtrM4_131760 (6349204).
  Very-long-chain 3-oxoacyl-CoA => Very-long-chain (3R)-3-hydroxyacyl-CoA. Very-long-chain (3R)-3-hydroxyacyl-CoA + NADP+ <=> Very-long-chain 3-oxoacyl-CoA + NADPH + H+ (R10826, EC 1.1.1.330). Catalysed by 17beta-estradiol 17-dehydrogenase / very-long-chain 3-oxoacyl-CoA reductase: PtrM4_072040 (6349516).
  Very-long-chain (3R)-3-hydroxyacyl-CoA => Very-long-chain trans-2,3-dehydroacyl-CoA. Very-long-chain (3R)-3-hydroxyacyl-CoA <=> Very-long-chain trans-2,3-dehydroacyl-CoA + H2O (R10827, EC 4.2.1.134). Catalysed by very-long-chain (3R)-3-hydroxyacyl-CoA dehydratase: PtrM4_106680 (6344018), PtrM4_129950 (6347999).
  Very-long-chain trans-2,3-dehydroacyl-CoA => Long-chain acyl-CoA. Very-long-chain acyl-CoA + NADP+ <=> Very-long-chain trans-2,3-dehydroacyl-CoA + NADPH + H+ (R10828, EC 1.3.1.93). Catalysed by very-long-chain enoyl-CoA reductase: PtrM4_100730 (6344459).

## Modules complete in this genome
  Fatty acid elongation in endoplasmic reticulum (M00415)
